Organism: Malus domestica
Source: MapMan bin assignment (PLAZA 5.0)

Genes assigned to this bin (2):
- MD06G1053000
- MD04G1059900

MapMan bin: Protein homeostasis > ubiquitin-proteasome system > membrane-associated protein degradation > ER-associated protein degradation (ERAD) > HRD1 E3 ubiquitin ligase complex > associated plant-specific component PAWH
Identifier: 19.2.4.2.1.6
Parent bin: Protein homeostasis > ubiquitin-proteasome system > membrane-associated protein degradation > ER-associated protein degradation (ERAD) > HRD1 E3 ubiquitin ligase complex
